# Protein modification > glycosylation > N-linked glycosylation > complex N-glycan maturation

Organism: Trifolium pratense
Source: MapMan bin assignment (PLAZA 5.0)

Protein modification > glycosylation > N-linked glycosylation > complex N-glycan maturation > class-I glucosidase I (2):
TPR.G17087, TPR.G17069

Protein modification > glycosylation > N-linked glycosylation > complex N-glycan maturation > alpha-1,4-fucosyltransferase (1):
TPR.G15721

Protein modification > glycosylation > N-linked glycosylation > complex N-glycan maturation > class-II glucosidase II heterodimer (3):
- TPR.G34038
- TPR.G34020
- TPR.G33584

Protein modification > glycosylation > N-linked glycosylation > complex N-glycan maturation > class-I alpha-mannosidase I (3):
- TPR.G15710
- TPR.G5399
- TPR.G24552

Protein modification > glycosylation > N-linked glycosylation > complex N-glycan maturation > class-II alpha-mannosidase II (1):
- TPR.G32573

Protein modification > glycosylation > N-linked glycosylation > complex N-glycan maturation > N-acetylglucosamine transferase (GnT-I) (1):
TPR.G38553

Protein modification > glycosylation > N-linked glycosylation > complex N-glycan maturation > N-acetylglucosaminyltransferase (GnT-II) (1):
- TPR.G23976

Protein modification > glycosylation > N-linked glycosylation > complex N-glycan maturation > beta-1,2-xylosyltransferase (1):
- TPR.G23588

Protein modification > glycosylation > N-linked glycosylation > complex N-glycan maturation > alpha-1,3-fucosyltransferase (1):
TPR.G25433

Protein modification > glycosylation > N-linked glycosylation > complex N-glycan maturation > beta-1,3-galactosyltransferase (1):
TPR.G39205

Identifier: 18.1.1.6
Parent bin: Protein modification > glycosylation > N-linked glycosylation
Child terms with annotated genes: Protein modification > glycosylation > N-linked glycosylation > complex N-glycan maturation > class-I glucosidase I (2); Protein modification > glycosylation > N-linked glycosylation > complex N-glycan maturation > alpha-1,4-fucosyltransferase (1); Protein modification > glycosylation > N-linked glycosylation > complex N-glycan maturation > class-II glucosidase II heterodimer (3); Protein modification > glycosylation > N-linked glycosylation > complex N-glycan maturation > class-I alpha-mannosidase I (3); Protein modification > glycosylation > N-linked glycosylation > complex N-glycan maturation > class-II alpha-mannosidase II (1); Protein modification > glycosylation > N-linked glycosylation > complex N-glycan maturation > N-acetylglucosamine transferase (GnT-I) (1); Protein modification > glycosylation > N-linked glycosylation > complex N-glycan maturation > N-acetylglucosaminyltransferase (GnT-II) (1); Protein modification > glycosylation > N-linked glycosylation > complex N-glycan maturation > beta-1,2-xylosyltransferase (1); Protein modification > glycosylation > N-linked glycosylation > complex N-glycan maturation > alpha-1,3-fucosyltransferase (1); Protein modification > glycosylation > N-linked glycosylation > complex N-glycan maturation > beta-1,3-galactosyltransferase (1)
